Organism: Arenibacter troitsensis. Proteins placed by automatic annotation (unreviewed entries).

Sub-pathway: glycine from L-threonine
Step 2 of 2: glycine C-acetyltransferase (EC 2.3.1.29). Genes: kbl (SAMN03080602_03500, A0A1X7L0A6)
  glycine + acetyl-CoA = (2S)-2-amino-3-oxobutanoate + CoA [RHEA:20736]

Pathway: L-threonine degradation via oxydo-reductase pathway (amino-acid degradation) in Arenibacter troitsensis.
